Glycolysis / Gluconeogenesis in Clostridium hungatei DSM 14427
Subsystem of EMBL GEMs Clostridium hungatei DSM 14427, a genome-scale metabolic model of Clostridium hungatei DSM 14427. It holds 19 reactions and 32 genes.
The model file names no subsystems; reactions are grouped by the subsystem or pathway that their identifiers have in BiGG, VMH, KEGG or MetaCyc, so a group may be only a fragment of its pathway.

reaction | equation | compartment | EC | gene rule | PMID
ALCD2y: Alcohol dehydrogenase (ethanol, NADP) | Ethanol + NADP+ ⇌ Acetaldehyde + H+ + NADPH | cytosol | 1.1.1.1, 1.1.1.184, 1.1.1.2 | WP_080064692.1 | -
ENO: Enolase | D-Glycerate 2-phosphate ⇌ H2O + Phosphoenolpyruvate | cytosol | 4.2.1.11 | WP_080065956.1 | -
PYK: Pyruvate kinase | ADP + H+ + Phosphoenolpyruvate → ATP + Pyruvate | cytosol | 2.7.1.40 | WP_080065781.1 | -
LDH_L: L-lactate dehydrogenase | L-Lactate + NAD+ ⇌ H+ + NADH + Pyruvate | cytosol | 1.1.1.27 | WP_080062958.1 or WP_080064472.1 | -
HEX1: Hexokinase (D-glucose:ATP) | ATP + D-Glucose → ADP + D-Glucose 6-phosphate + H+ | cytosol | 2.7.1.2 | WP_080062990.1 or WP_080065417.1 or WP_080066083.1 or WP_080066213.1 | -
PGI: Glucose-6-phosphate isomerase | D-Glucose 6-phosphate ⇌ D-Fructose 6-phosphate | cytosol | 5.3.1.9 | WP_080064360.1 | -
PFK: Phosphofructokinase | ATP + D-Fructose 6-phosphate → ADP + D-Fructose 1,6-bisphosphate + H+ | cytosol | 2.7.1.11 | WP_080065650.1 or WP_080065980.1 | -
FBA: Fructose-bisphosphate aldolase | D-Fructose 1,6-bisphosphate ⇌ Dihydroxyacetone phosphate + Glyceraldehyde 3-phosphate | cytosol | 4.1.2.13 | WP_080064306.1 or WP_080065981.1 | -
TPI: Triose-phosphate isomerase | Dihydroxyacetone phosphate ⇌ Glyceraldehyde 3-phosphate | cytosol | 5.3.1.1 | WP_080065949.1 | -
GAPD: Glyceraldehyde-3-phosphate dehydrogenase | Glyceraldehyde 3-phosphate + NAD+ + Phosphate ⇌ 3-Phospho-D-glyceroyl phosphate + H+ + NADH | cytosol | 1.2.1.59 | WP_080062974.1 or WP_080064549.1 | -
PGK: Phosphoglycerate kinase | 3-Phospho-D-glycerate + ATP ⇌ 3-Phospho-D-glyceroyl phosphate + ADP | cytosol | 2.7.2.3 | WP_080065949.1 | -
FBP: Fructose-bisphosphatase | D-Fructose 1,6-bisphosphate + H2O → D-Fructose 6-phosphate + Phosphate | cytosol | 3.1.3.11 | WP_080064902.1 | -
PEPCK_re: PEPCK re | GTP + Oxaloacetate → CO2 + GDP + Phosphoenolpyruvate | cytosol | 4.1.1.32 | WP_080062939.1 | -
PGM: Phosphoglycerate mutase | D-Glycerate 2-phosphate ⇌ 3-Phospho-D-glycerate | cytosol | 5.4.2.12 | WP_080062820.1 or WP_080062973.1 or WP_080064314.1 or WP_080065950.1 or WP_080066315.1 | -
GLBRAN2: 1,4-alpha-glucan branching enzyme (glycogen -> bglycogen) | Glycogen → Branching glycogen | cytosol | 2.4.1.18 | WP_080063125.1 | -
GLDBRAN2: Glycogen debranching enzyme (bglycogen -> glycogen) | Branching glycogen → Glycogen | cytosol | 2.4.1.18 | - | -
GLCP: Glycogen phosphorylase | Glycogen + Phosphate → D-Glucose 1-phosphate | cytosol | - | WP_080063125.1 or WP_080064561.1 or WP_080066503.1 | -
GLGC: Glucose-1-phosphate adenylyltransferase | ATP + D-Glucose 1-phosphate + H+ → ADPglucose + Diphosphate | cytosol | 2.7.7.27 | WP_080064951.1 or WP_080064952.1 | -
GLCS1: Glycogen synthase (ADPGlc) | ADPglucose → ADP + Glycogen + H+ | cytosol | 2.4.1.21 | WP_080064416.1 or WP_080065512.1 or WP_080066587.1 | -

Genes: WP_080064692.1, WP_080065956.1, WP_080064306.1, WP_080065981.1, WP_080064902.1, WP_080062974.1, WP_080064549.1, WP_080063125.1, WP_080064561.1, WP_080066503.1, WP_080064416.1, WP_080065512.1, WP_080066587.1, WP_080064951.1, WP_080064952.1, WP_080062990.1, WP_080065417.1, WP_080066083.1, WP_080066213.1, WP_080062958.1, WP_080064472.1, WP_080062939.1, WP_080065650.1, WP_080065980.1, WP_080064360.1, WP_080065949.1, WP_080062820.1, WP_080062973.1, WP_080064314.1, WP_080065950.1, WP_080066315.1, WP_080065781.1